Organism: Arabidopsis thaliana

Receptors in cell-cell communication lists:
1. IREG1 (Solute carrier family 40 member 1): listed by PlantPhoneDB; from orthologs
2. IREG2 (Solute carrier family 40 member 2): listed by PlantPhoneDB; from orthologs

Ligand: LAC1
Protein name: Laccase-1